MapMan bin: Multi-process regulation > circadian clock system > morning element regulation > repression factor (TZP)
Species: Populus trichocarpa
Database: MapMan bin assignment (PLAZA 5.0)
Identifier: 27.1.5.4
Parent bin: Multi-process regulation > circadian clock system > morning element regulation

Genes assigned to this bin (3):
- LOC112328637 (uncharacterized LOC112328637)
- LOC7473452 (uncharacterized LOC7473452)
- LOC7498078 (uncharacterized LOC7498078)
